MapMan bin: External stimuli response > symbiont
Species: Carpinus fangiana
Database: MapMan bin assignment (PLAZA 5.0)
Identifier: 26.10
Parent bin: External stimuli response
Child terms with annotated genes: External stimuli response > symbiont > symbiosis signalling pathway (22); External stimuli response > symbiont > arbuscule branching (4); External stimuli response > symbiont > lipid biosynthesis (1); External stimuli response > symbiont > solute transport (1)

External stimuli response > symbiont > symbiosis signalling pathway (22):
- Cfa003531
- Cfa004185
- Cfa004254
- Cfa004255
- Cfa005352
- Cfa006832
- Cfa007596
- Cfa008398
- Cfa008400
- Cfa008927
- Cfa009568
- Cfa010436
- Cfa011881
- Cfa011968
- Cfa012591
- Cfa013958
- Cfa014095
- Cfa014167
- Cfa015989
- Cfa015990
- Cfa017659
- Cfa019089

External stimuli response > symbiont > arbuscule branching (4):
- Cfa018887
- Cfa007201
- Cfa009025
- Cfa019406

External stimuli response > symbiont > lipid biosynthesis (1):
- Cfa015817

External stimuli response > symbiont > solute transport (1):
- Cfa006831
